Pathway: Bacterial secretion system - Xanthomonas albilineans
KEGG pathway xal03070
Organism: Xanthomonas albilineans (Prokaryotes > Bacteria > other Gammaproteobacteria > Xanthomonas)
Derived from the reference map by orthology, which does not show that the pathway is active here.
Class: Environmental Information Processing > Membrane transport

Genes:
  tolC (XALC_0747): probable outer membrane efflux protein. [K12340]
  xsaL (XALC_1488): probable xanthomonas secretion apparatus protein [K03221]
  xsaQ (XALC_1493): probable xanthomonas secretion apparatus protein [K03230]
  xsaV (XALC_1498): probable xanthomonas secretion apparatus protein [K03225]
  xpsD (XALC_2654): probable general secretion pathway protein d [K02453]
  xpsF (XALC_2663): probable general secretion pathway protein f [K02455]
  xpsG (XALC_2662): probable general secretion pathway protein g [K02456]
  xpsH (XALC_2661): probable general secretion pathway protein h [K02457]
  xpsI (XALC_2660): probable general secretion pathway protein i [K02458]
  xpsJ (XALC_2659): probable general secretion pathway protein j [K02459]
  xpsK (XALC_2658): probable general secretion pathway protein k [K02460]
  xpsL (XALC_2657): probable general secretion pathway protein l [K02461]
  xpsM (XALC_2656): putative general secretion pathway protein m [K02462]
  gspE (XALC_0077): probable general secretory system II, protein e [K02454; EC 7.4.2.8]
  xpsE (XALC_2664): probable general secretion pathway protein e [K02454; EC 7.4.2.8]
  secD (XALC_1928): probable secd export membrane protein [K03072]
  secF (XALC_1927): probable secf transmembrane protein [K03074]
  XALC_0501: putative preprotein translocase subunit sece [K03073]
  secG (XALC_0997): probable protein-export membrane protein secg (preprotein translocase band 1 subunit) (p12). [K03075]
  secY (XALC_0534): probable preprotein translocase subunit secy [K03076]
  XALC_1929: putative preprotein translocase, yajc subunit [K03210]
  oxaA (XALC_3171): probable inner-membrane protein oxaa [K03217]
  secA (XALC_2805): probable preprotein translocase subunit seca [K03070; EC 7.4.2.8]
  XALC_2076: hypothetical cell division protein [K03110]
  secB (XALC_3079): probable protein-export protein secb. [K03071]
  ffh (XALC_0949): probable signal recognition particle (srp) component with 4.5s rna (ffs) protein [K03106; EC 3.6.5.4]
  tatA (XALC_0071): probable sec-independent protein translocase [K03116]
  tatB (XALC_0072): probable sec-independent protein translocase [K03117]
  tatC (XALC_0073): probable sec-independent periplasmic protein translocase [K03118]
  virB1 (XALC_1838): putative virb1 protein [K03194]
  trwN (XALp_3190): probable lytic transglycosylase protein [K03194]
  traL (XALq_3230): probable lytic transglycosylase protein [K03194]
  virB2 (XALC_1837): probable type iv secretion system protein virb2 [K03197]
  virB3 (XALC_1836): probable type iv secretion system protein virb3 [K03198]
  trwM (XALp_3188): probable conjugal transfer protein [K03198]
  virB3 (XALr_3260): probable conjugal transfer protein [K03198]
  traA (XALq_3227): probable conjugal transfer protein [K03198]
  trwJ (XALp_3186): putative type iv secretion system protein [K03200]
  virB5 (XALr_3258): probable conjugal transfer protein [K03200]
  traC (XALq_3225): probable conjugal transfer protein [K03200]
  XALC_2643: putative conjugal transfer protein [K03200]
  virB7: probable conjugal transfer protein [K03202]
  traO (XALq_3221): probable conjugal transfer protein [K03204]
  trwF (XALp_3183): probable conjugal transfer protein [K03204]
  virB9 (XALr_3254): probable conjugal transfer protein [K03204]
  virB9 (XALC_1841): putative type iv secretion system protein virb9 [K03204]
  virB6-1 (XALC_1867): probable type iv secretion system protein virb6 [K03201]
  virB6-2 (XALC_1620): probable type iv secretion system protein virb6 [K03201]
  traH (XALC_2640): putative conjugal transfer protein [K03201]
  trwI (XALp_3185): probable conjugal transfer protein [K03201]
  traD (XALq_3223): probable conjugal transfer protein [K03201]
  virB6 (XALr_3256): probable conjugal transfer protein [K03201]
  trwG (XALp_3184): probable conjugal transfer protein [K03203]
  virB8 (XALr_3255): probable conjugal transfer protein [K03203]
  traE (XALq_3222): probable conjugal transfer protein [K03203]
  virB8 (XALC_1842): putative type iv secretion system protein virb8 [K03203]
  virB10 (XALC_1840): putative virb10 protein [K03195]
  trwE (XALp_3182): probable conjugal transfer protein [K03195]
  traF (XALq_3220): putative conjugation protein [K03195]
  virB10 (XALr_3253): probable conjugal transfer protein [K03195]
  virB4 (XALC_1835): probable type iv secretion system protein virb4 [K03199; EC 7.4.2.8]
  trwk (XALp_3187): probable conjugal transfer protein [K03199; EC 7.4.2.8]
  virB4 (XALr_3259): probable conjugal transfer protein [K03199; EC 7.4.2.8]
  traB (XALq_3226): probable conjugal transfer protein [K03199; EC 7.4.2.8]
  virB11 (XALC_1839): hypothetical virb11 protein [K03196; EC 7.4.2.8]
  trwD (XALp_3181): probable conjugal transfer protein [K03196; EC 7.4.2.8]
  virB11 (XALr_3252): probable conjugal transfer protein [K03196; EC 7.4.2.8]
  traG (XALq_3219): probable conjugal transfer protein [K03196; EC 7.4.2.8]
  XALC_2330: putative type iv secretory pathway, conjugal transfer protein [K03205; EC 7.4.2.8]
  XALC_3055: putative type iv secretory pathway, conjugal transfer protein [K03205; EC 7.4.2.8]
  XALC_2612: putative type iv secretory pathway, conjugal transfer protein [K03205; EC 7.4.2.8]
  XALC_2379: putative type iv secretory pathway, conjugal transfer protein [K03205; EC 7.4.2.8]
  virD4 (XALr_3251): probable conjugal transfer protein [K03205; EC 7.4.2.8]
